SUMOylation of DNA damage response and repair proteins

Organism: Gallus gallus
Source: Reactome R-GGA-3108214

Inferred computationally, by protein orthology, from the curated human pathway; names of forms and residue numbers follow that pathway's proteins.

PMID: 23746258, 21896653, 23416108, 23781231, 24926426, 22018829, 22357966, 21486569, 21664912, 23122649

Parent pathway: SUMO E3 ligases SUMOylate target proteins

Steps (the source gives no order):

Step 1. SMC5-SMC6 Complex SUMOylates Cohesin with SUMO1
Equation: 2 SUMO1:C93-UBE2I + Cohesin Complex → SUMOylated Cohesin + 2 UBE2I
Location: nucleoplasm
Catalysed by: SMC5-SMC6 Complex, SUMO transferase activity (active unit: NSMCE2)
Where:
  SUMO1:C93-UBE2I = complex of SUMO1-C93-UBE2I, UBE2I-G97-SUMO1
  SUMO1-C93-UBE2I: with S-(glycyl)-L-cysteine (Cys-Gly) at 93
  UBE2I-G97-SUMO1: with S-(glycyl)-L-cysteine (Cys-Gly) at 97
  Cohesin Complex = complex of STAG1, SMC3, Ghost homologue of SMC1A, RAD21, STAG2
  SUMOylated Cohesin = complex of STAG1, SMC3, monoSUMO1-K-STAG2, monoSUMO1-K-RAD21, Ghost homologue of SMC1A
  monoSUMO1-K-STAG2: with sumoylated lysine
  monoSUMO1-K-RAD21: with sumoylated lysine
  SMC5-SMC6 Complex = complex of NSMCE4A, SMC5, NSMCE1, NSMCE2, SMC6, NSMCE3(1-304)
PMID: 22751501, 16810316, 21550342
Follows, from another pathway: Transfer of SUMO1 from E1 to UBE2I (UBC9) (in SUMO is transferred from E1 to E2 (UBE2I, UBC9))

Step 2. Conjugation of SUMO2 to PML
Equation: 6 SUMO2:UBE2I + PML → polySUMO2-K65,K160,K490-PML + 6 UBE2I
Location: nucleoplasm
Catalysed by: Nuclear Pore Complex (NPC) [nuclear envelope], SUMO transferase activity (active unit: LOC776067)
Where:
  SUMO2:UBE2I = complex of SUMO2-C93-UBE2I, UBE2I-G93-SUMO2
  SUMO2-C93-UBE2I: with S-(glycyl)-L-cysteine (Cys-Gly) at 93
  UBE2I-G93-SUMO2: with S-(glycyl)-L-cysteine (Cys-Gly) at 93
  polySUMO2-K65,K160,K490-PML: with sumoylated lysine at 65, sumoylated lysine at 160, sumoylated lysine at 490
  Nuclear Pore Complex (NPC) = complex of 8 NUP98-4, 32 NUP88, 8 NUP153, 8 LOC776067, 16 NUP42, 32 Nup93 complex, 32 NUP50, 48 RAE1, 16 NUP188, 16 SEH1L-2, 8 NUP214, 32 NDC1, 32 Nup62 Complex, 8 AAAS(1-546), 32 Nup107-160 complex, 16 TPR, 16 NUP210, 16 POM121C
  Nup93 complex = complex of NUP205, NUP155, NUP93, NUP35
  Nup62 Complex = complex of NUP62 (NUP62CL), NUP54, NUP58-1 (RCJMB04_10d12)
  Nup107-160 complex = complex of NUP160, NUP43, SEC13, NUP85, NUP98-5, SEH1L-1, NUP37, NUP133, NUP107
PMID: 15175327, 15608651, 9452416, 24782567

Step 3. PIAS4 SUMOylates PARP1 with SUMO2,3
Equation: 4 SUMO2:UBE2I + PARP1 → 4 UBE2I + polySUMO2,3-K203,K486-PARP1
Location: nucleoplasm
Catalysed by: PIAS4, SUMO transferase activity
Where:
  polySUMO2,3-K203,K486-PARP1: with sumoylated lysine at 203, sumoylated lysine at 486
PMID: 19779455, 23750026, 25218447, 24782567

Step 4. Conjugation of SUMO1 to BRCA1
Equation: BRCA1 + SUMO1:C93-UBE2I → monoSUMO1-K109-BRCA1 + UBE2I
Location: nucleoplasm
Catalysed by: PIAS1,4, SUMO transferase activity
Where:
  monoSUMO1-K109-BRCA1: with sumoylated lysine at 109
  PIAS1,4 = any of PIAS1, PIAS4
PMID: 19287951, 20016603, 20016594
Follows, from another pathway: Transfer of SUMO1 from E1 to UBE2I (UBC9) (in SUMO is transferred from E1 to E2 (UBE2I, UBC9))

Step 5. CBX4 (Pc2) SUMOylates CETN2 with SUMO2,3
Equation: 2 SUMO2:UBE2I + CETN2 → 2 UBE2I + polySUMO2,3-CETN2
Location: nucleoplasm
Catalysed by: PRC1 complex, SUMO transferase activity (active unit: CBX4)
Where:
  polySUMO2,3-CETN2: with sumoylated lysine
  PRC1 complex = complex of SCMH1-2, PHC1,PHC2,PHC3, BMI1,PCGF2, RING1,RNF2, CBX2,CBX4,CBX8
  PHC1,PHC2,PHC3 = any of PHC1, PHC2, PHC3
  BMI1,PCGF2 = any of BMI1, PCGF2
  RING1,RNF2 = any of A0A8V0X6G2, RNF2
  CBX2,CBX4,CBX8 = any of CBX2, CBX4, CBX8
PMID: 19706679

Step 6. RANBP2 SUMOylates PML with SUMO1
Equation: 3 SUMO1:C93-UBE2I + PML → monoSUMO1-K65,160,490-PML + 3 UBE2I
Location: nucleoplasm
Catalysed by: Nuclear Pore Complex (NPC) [nuclear envelope], SUMO transferase activity (active unit: LOC776067)
Where:
  monoSUMO1-K65,160,490-PML: with sumoylated lysine at 65, sumoylated lysine at 160, sumoylated lysine at 490
PMID: 9885291, 9412458, 15608651, 16688858, 9452416, 21098080, 9756909, 10574707
Follows, from another pathway: Transfer of SUMO1 from E1 to UBE2I (UBC9) (in SUMO is transferred from E1 to E2 (UBE2I, UBC9))

Step 7. PIAS4 SUMOylates PARP1 with SUMO1
Equation: PARP1 + 2 SUMO1:C93-UBE2I → monoSUMO1-K203,K486-PARP1 + 2 UBE2I
Location: nucleoplasm
Catalysed by: PIAS4, SUMO transferase activity
Where:
  monoSUMO1-K203,K486-PARP1: with sumoylated lysine at 203, sumoylated lysine at 486
PMID: 19622798, 25114211, 23871147, 19596686, 19779455
Follows, from another pathway: Transfer of SUMO1 from E1 to UBE2I (UBC9) (in SUMO is transferred from E1 to E2 (UBE2I, UBC9))

Step 8. SUMOylation of TDG with SUMO2,3
Equation: 2 SUMO2:UBE2I + 5-MCDG → 2 UBE2I + 5-MCDG {sumoylated lysine at 330}
Location: nucleoplasm
Catalysed by: SUMO2:UBE2I, SUMO transferase activity (active unit: UBE2I)
PMID: 11889051, 16626738, 25218447, 24782567

Step 9. SUMOylation of XPC with SUMO1
Equation: XPC + SUMO1:C93-UBE2I → UBE2I + monoSUMO1-K655-XPC
Location: nucleoplasm
Catalysed by: SUMO1:C93-UBE2I, SUMO transferase activity (active unit: UBE2I)
Where:
  monoSUMO1-K655-XPC: with sumoylated lysine at 655
PMID: 16030353, 17693435
Follows, from another pathway: Transfer of SUMO1 from E1 to UBE2I (UBC9) (in SUMO is transferred from E1 to E2 (UBE2I, UBC9))

Step 10. Conjugation of SUMO1 to PML
Equation: 3 SUMO1:C93-UBE2I + PML → monoSUMO1-K65,160,490-PML + 3 UBE2I
Location: nucleoplasm
Catalysed by: UBE2I,HDAC7, SUMO transferase activity
Where:
  UBE2I,HDAC7 = any of UBE2I, HDAC7
PMID: 9885291, 9412458, 18625722, 9452416, 21098080, 18691969, 9756909, 10574707
Follows, from another pathway: Transfer of SUMO1 from E1 to UBE2I (UBC9) (in SUMO is transferred from E1 to E2 (UBE2I, UBC9))

Step 11. SUMOylation of BLM with SUMO2,3
Equation: 8 SUMO2:UBE2I + BLM → 4SUMO2,3-BLM + 8 UBE2I
Location: nucleoplasm
Catalysed by: SUMO2:UBE2I, SUMO transferase activity (active unit: UBE2I)
Where:
  4SUMO2,3-BLM: with sumoylated lysine at 317, sumoylated lysine at 331, sumoylated lysine at 344, sumoylated lysine at 347
PMID: 24027577, 15829507, 18708356, 19956565, 25218447

Step 12. Conjugation of SUMO2,3 to BRCA1
Equation: BRCA1 + 2 SUMO2:UBE2I → 2 UBE2I + polySUMO2,3-BRCA1
Location: nucleoplasm
Catalysed by: PIAS1,4, SUMO transferase activity
Where:
  polySUMO2,3-BRCA1: with sumoylated lysine
PMID: 20016603, 21147198, 20016594, 25218447

Step 13. PIAS1,2-1 SUMOylates XRCC4 with SUMO1
Equation: SUMO1:C93-UBE2I + XRCC4 → UBE2I + monoSUMO1-K210-XRCC4
Location: nucleoplasm
Catalysed by: PIAS1,2-1, SUMO transferase activity
Where:
  monoSUMO1-K210-XRCC4: with sumoylated lysine at 210
  PIAS1,2-1 = any of PIAS1, PIAS2-1 (RCJMB04_24l12)
PMID: 16478998
Follows, from another pathway: Transfer of SUMO1 from E1 to UBE2I (UBC9) (in SUMO is transferred from E1 to E2 (UBE2I, UBC9))

Step 14. SUMOylation of RAD52 with SUMO1
Equation: Homologues of RAD52 + 3 SUMO1:C93-UBE2I → Homologues of monoSUMO1-K411,K412,K414-RAD52 + 3 UBE2I
Location: nucleoplasm
Catalysed by: SUMO1:C93-UBE2I, SUMO transferase activity (active unit: UBE2I)
Where:
  Homologues of RAD52 = any of RAD52
  Homologues of monoSUMO1-K411,K412,K414-RAD52 = any of monoSUMO1-K411,K412,K414-RAD52
  monoSUMO1-K411,K412,K414-RAD52: with sumoylated lysine at 411, sumoylated lysine at 412, sumoylated lysine at 414
PMID: 20190268
Follows, from another pathway: Transfer of SUMO1 from E1 to UBE2I (UBC9) (in SUMO is transferred from E1 to E2 (UBE2I, UBC9))

Step 15. SUMOylation of RPA1 (RPA70) with SUMO2,3
Equation: 4 SUMO2:UBE2I + Homologues of RPA1 → Homologues of polySUMO2,3-K449,K577-RPA1 + 4 UBE2I
Location: nucleoplasm
Catalysed by: SUMO2:UBE2I, SUMO transferase activity (active unit: UBE2I)
Where:
  Homologues of RPA1 = any of RPA1
  Homologues of polySUMO2,3-K449,K577-RPA1 = any of polySUMO2,3-K449,K577-RPA1
  polySUMO2,3-K449,K577-RPA1: with sumoylated lysine at 449, sumoylated lysine at 577
PMID: 20705237, 24782567

Step 16. PIAS4 SUMOylates RNF168 with SUMO1
Equation: SUMO1:C93-UBE2I + RNF168 → UBE2I + monoSUMO1-RNF168
Location: nucleoplasm
Catalysed by: PIAS4, SUMO transferase activity
Where:
  monoSUMO1-RNF168: with sumoylated lysine
PMID: 22508508
Follows, from another pathway: Transfer of SUMO1 from E1 to UBE2I (UBC9) (in SUMO is transferred from E1 to E2 (UBE2I, UBC9))

Step 17. SUMOylation of TDG with SUMO1
Equation: SUMO1:C93-UBE2I + 5-MCDG → UBE2I + 5-MCDG {sumoylated lysine at 330}
Location: nucleoplasm
Catalysed by: SUMO1:C93-UBE2I, SUMO transferase activity (active unit: UBE2I)
PMID: 15823533, 11889051, 21284855, 15959518, 18691969
Follows, from another pathway: Transfer of SUMO1 from E1 to UBE2I (UBC9) (in SUMO is transferred from E1 to E2 (UBE2I, UBC9))

Step 18. PIAS4 SUMOylates HERC2 with SUMO1
Equation: SUMO1:C93-UBE2I + HERC2 → monoSUMO1-HERC2 + UBE2I
Location: nucleoplasm
Catalysed by: PIAS4, SUMO transferase activity
Where:
  monoSUMO1-HERC2: with sumoylated lysine
PMID: 22508508
Follows, from another pathway: Transfer of SUMO1 from E1 to UBE2I (UBC9) (in SUMO is transferred from E1 to E2 (UBE2I, UBC9))

Genes (69): 5-MCDG, A0A8V0X6G2, AAAS, BLM, BMI1, BRCA1, CBX2, CBX4, CBX8, CETN2, HDAC7, HERC2, LOC776067, NDC1, NSMCE1, NSMCE2, NSMCE3, NSMCE4A, NUP107, NUP133, NUP153, NUP155, NUP160, NUP188, NUP205, NUP210, NUP214, NUP35, NUP37, NUP42, NUP43, NUP50, NUP54, NUP62CL, NUP85, NUP88, NUP93, NUP98, PARP1, PCGF2, PHC1, PHC2, PHC3, PIAS1, PIAS4, PML, POM121C, RAD21, RAD52, RAE1, RCJMB04_10d12, RCJMB04_24l12, RNF168, RNF2, RPA1, SCMH1, SEC13, SEH1L, SMC3, SMC5, SMC6, STAG1, STAG2, SUMO1, SUMO2, TPR, UBE2I, XPC, XRCC4